EMBL GEMs Streptomyces purpureus KA281: Reactions with no subsystem
Organism: Streptomyces purpureus KA281
25 reactions and 18 genes.

- Arsenate + Reduced thioredoxin => Arsenite + H2O + Oxidized thioredoxin in the cytosol. Arsenate reductase (thioredoxin) (EC 1.20.4.4), encoded by WP_019890329.1.
- 4-Carboxymuconolactone => CO2 + H+ + 5-Oxo-4,5-dihydrofuran-2-acetate in the cytosol. 4 carboxymuconolactone decarboxylase (EC 4.1.1.44), no gene assigned.
- O-Acetyl-L-serine + Thiosulfate => Acetate + S-Sulfo-L-cysteine in the cytosol. CYSS2 (EC 2.5.1.47), encoded by WP_019891182.1.
- (S)-3-Hydroxydodecanoyl-CoA <=> H2O + Trans Dodec 2 enoyl CoA in the cytosol. 3 hydroxyacyl CoA dehydratase  3 hydroxydodecanoyl CoA, encoded by WP_019888995.1.
- Reduced FMN + NADP+ => FMN + H+ + NADPH in the cytosol. NAD(P)H-flavin oxidoreductase (EC 1.5.1.39), encoded by WP_019891020.1.
- Acetoacetyl-CoA + H+ + NADH <=> NAD+ + S 3 Hydroxybutyryl CoA in the cytosol. 3 hydroxyacyl CoA dehydrogenase  acetoacetyl CoA, encoded by WP_019890467.1.
- S 3 Hydroxybutyryl CoA <=> Crotonoyl-CoA + H2O in the cytosol. 3 hydroxyacyl CoA dehydratase  3 hydroxybutanoyl CoA, encoded by WP_019888995.1.
- (S)-2-Acetolactate + H+ + NADPH => (R)-2,3-Dihydroxy-3-methylbutanoate + NADP+ in the cytosol. Acetohydroxy acid isomeroreductase (EC 1.1.1.86), encoded by WP_019889676.1.
- 3-Oxohexanoyl-CoA + CoA => Acetyl-CoA + Butanoyl-CoA in the cytosol. 3-ketoacyl-CoA thiolase (EC 2.3.1.9), encoded by WP_019885444.1 or WP_019886939.1 or WP_019890175.1.
- Acetoacetyl-CoA + Acetyl-CoA + H2O => CoA + H+ + Hydroxymethylglutaryl CoA in the cytosol. Hydroxymethylglutaryl CoA synthase (ir) (EC 2.3.3.10), no gene assigned.
- 3-Oxooctanoyl-CoA + CoA => Acetyl-CoA + Hexanoyl-CoA (n-C6:0CoA) in the cytosol. 3-ketoacyl-CoA thiolase (EC 2.3.1.9), encoded by WP_019885444.1 or WP_019886939.1 or WP_019890175.1.
- 3-Oxodecanoyl-CoA + CoA => Acetyl-CoA + Octanoyl-CoA (n-C8:0CoA) in the cytosol. 3-ketoacyl-CoA thiolase (EC 2.3.1.9), encoded by WP_019885444.1 or WP_019886939.1 or WP_019890175.1.
- 3-Oxododecanoyl-CoA + CoA => Acetyl-CoA + Decanoyl-CoA (n-C10:0CoA) in the cytosol. 3-ketoacyl-CoA thiolase (EC 2.3.1.9), encoded by WP_019885444.1 or WP_019886939.1 or WP_019890175.1.
- 3-Oxotetradecanoyl-CoA + CoA => Acetyl-CoA + Dodecanoyl-CoA (n-C12:0CoA) in the cytosol. 3-ketoacyl-CoA thiolase (EC 2.3.1.9), encoded by WP_019885444.1 or WP_019886939.1 or WP_019890175.1.
- 3-Oxohexadecanoyl-CoA + CoA => Acetyl-CoA + Tetradecanoyl-CoA (n-C14:0CoA) in the cytosol. 3-ketoacyl-CoA thiolase (EC 2.3.1.9), encoded by WP_019885444.1 or WP_019886939.1 or WP_019890175.1.
- Nicotinate D-ribonucleotide + Diphosphate <=> H+ + Nicotinate + 5-Phospho-alpha-D-ribose 1-diphosphate in the cytosol. Nicotinate phosphoribosyltransferase, encoded by WP_028797582.1.
- H+ + NADH + O2 => Hydrogen peroxide + NAD+ in the cytosol. NADH oxidase (EC 1.6.3.3), encoded by WP_019884096.1 and WP_019884097.1.
- 3-Phospho-D-glyceroyl phosphate + ADP <=> 3-Phospho-D-glycerate + ATP in the cytosol. Phosphoglycerate kinase, encoded by WP_019885345.1.
- 3-Phospho-D-glycerate <=> D-Glycerate 2-phosphate in the cytosol. Phosphoglycerate mutase (EC 5.4.2.12), encoded by WP_019889968.1 or WP_028797522.1.
- D-Glucose 6-phosphate + H2O => D-Glucose + Phosphate in the cytosol. PPGKr (EC 3.1.3.9), encoded by WP_028797924.1.
- L-Cysteine + H+ + NADPH => L-Alanine + Hydrogen sulfide + NADP+ in the cytosol. Cysteine lyase (nadph), encoded by WP_040875252.1.
- 0.000215957 10-Formyltetrahydrofolate + 0.497466 L-Alanine + 0.000215957 S-Adenosyl-L-methionine + 0.286451 L-Arginine + 0.233442 L-Asparagine + 0.233442 L-Aspartate + 52.4155 ATP + 0.00504062 Calcium + 0.00504062 Chloride + 0.000557809 CoA + 9.68419e-05 Co2+ + 0.129292 CTP + 0.000686609 Cu2+ + 0.0886878 L-Cysteine + 0.0253397 DATP + 0.0261638 DCTP + 0.0261638 DGTP + 0.0253397 DTTP + 0.000215957 FAD + 0.00650293 Fe2+ + 0.00756142 Fe3+ + 0.254849 L-Glutamine + 0.254849 L-Glutamate + 0.59329 Glycine + 0.208303 GTP + 47.0666 H2O + 0.0917461 L-Histidine + 0.281354 L-Isoleucine + 0.189029 Potassium + 0.436303 L-Leucine + 0.332324 L-Lysine + 0.148832 L-Methionine + 0.00840103 Magnesium + 0.000215957 5,10-Methylenetetrahydrofolate + 0.000669178 Mn2+ + 9.68419e-05 Menaquinol 8 + 0.00177318 NAD+ + 0.000432883 NADP+ + 0.179414 L-Phenylalanine + 0.214074 L-Proline + 0.000215957 Pyridoxal 5'-phosphate + 0.000215957 Riboflavin + 0.208977 L-Serine + 0.004201 Sulfate + 0.000215957 5,6,7,8-Tetrahydrofolate + 0.000215957 Thiamine diphosphate + 0.245675 L-Threonine + 0.0550478 L-Tryptophan + 0.133541 L-Tyrosine + 0.0968419 Undecaprenyl-diphospho-N-acetylmuramoyl-(N-acetylglucosamine)-L-ala-D-glu-meso-2,6-diaminopimeloyl-D-ala-D-ala + 0.139553 UTP + 0.409798 L-Valine + 0.000330231 Zinc => 52.2462 ADP + 52.2462 H+ + 52.242 Phosphate + 0.749462 Diphosphate in the cytosol. Biomass reaction, no gene assigned.
- H2O + L Cystathionine => 2-Oxobutanoate + L-Cysteine + Ammonium in the cytosol. Cystathionine g lyase, encoded by WP_019887955.1.
- H2O + L Cystathionine => L-Homocysteine + Ammonium + Pyruvate in the cytosol. Cystathionine b lyase, encoded by WP_019887955.1.
- L-Homocysteine + L-Serine => H2O + L Cystathionine in the cytosol. Cystathionine b synthase, no gene assigned.

Genes: WP_019890329.1, WP_040875252.1, WP_019891182.1, WP_019887955.1, WP_019888995.1, WP_019891020.1, WP_019890467.1, WP_019889676.1, WP_019885444.1, WP_019886939.1, WP_019890175.1, WP_028797582.1, WP_019884096.1, WP_019884097.1, WP_019885345.1, WP_019889968.1, WP_028797522.1, WP_028797924.1